Organism: Brachybacterium nesterenkovii. Proteins placed by automatic annotation (unreviewed entries).

Member: glycerol-3-phosphate dehydrogenase [NAD(P)(+)] (EC 1.1.1.94); glycerol-3-phosphate dehydrogenase (NAD(+)) (EC 1.1.1.8). Genes: gpsA (FM110_13105, A0A1X6X8S6)
  sn-glycerol 3-phosphate + NAD(+) = dihydroxyacetone phosphate + NADH + H(+) [RHEA:11092]
  sn-glycerol 3-phosphate + NADP(+) = dihydroxyacetone phosphate + NADPH + H(+) [RHEA:11096]

Pathway: glycerophospholipid metabolism (membrane lipid metabolism) in Brachybacterium nesterenkovii.
